Organism: Cinara cedri. Proteins placed by automatic annotation (unreviewed entries).

Other members. Genes: CINCED_3A012776 (A0A5E4NNS0)

Pathway: polypeptide chain elongation (protein biosynthesis) in Cinara cedri.
